A KEGG organism pathway
Organism: Francisella salimarina (Prokaryotes > Bacteria > other Gammaproteobacteria > Francisella)
Projected from a reference pathway through KEGG orthologs, so not all of it need apply to this organism.

## Reactions
* 3-[(3aS,4S,5R,7aS)-5-Hydroxy-7a-methyl-1-oxooctahydro-1H-inden-4-yl]-3-oxopropanoyl-CoA => Acetyl-CoA + (3aS,4S,5R,7aS)-5-Hydroxy-7a-methyl-1-oxooctahydro-1H-indene-4-carboxyl-CoA. 3-[(3aS,4S,5R,7aS)-5-Hydroxy-7a-methyl-1-oxooctahydro-1H-inden-4-yl]-3-oxopropanoyl-CoA + CoA <=> (3aS,4S,5R,7aS)-5-Hydroxy-7a-methyl-1-oxooctahydro-1H-indene-4-carboxyl-CoA + Acetyl-CoA (R13479, EC 2.3.1.16). Catalysed by acetyl-CoA acyltransferase: KQR59_07510.
* 9-Carboxy-6-methyl-3,7-dioxononanoyl-CoA => Acetyl-CoA + 7-Carboxy-4-methyl-5-oxoheptanoyl-CoA. 9-Carboxy-6-methyl-3,7-dioxononanoyl-CoA + CoA <=> 7-Carboxy-4-methyl-5-oxoheptanoyl-CoA + Acetyl-CoA (R13483, EC 2.3.1.16). Catalysed by acetyl-CoA acyltransferase: KQR59_07510.
* 3,24-Dioxocholest-4-en-26-oyl-CoA => Propanoyl-CoA + 3-Oxochol-4-en-24-oyl-CoA. 3,24-Dioxocholest-4-en-26-oyl-CoA + CoA <=> 3-Oxochol-4-en-24-oyl-CoA + Propanoyl-CoA (R13467, EC 2.3.1.16). Catalysed by acetyl-CoA acyltransferase: KQR59_07510.
* 3,22-Dioxochol-4-en-24-oyl-CoA => Acetyl-CoA + 3-Oxopregnene-20-carboxyl-CoA. 3,22-Dioxochol-4-en-24-oyl-CoA + CoA <=> 3-Oxopregnene-20-carboxyl-CoA + Acetyl-CoA (R13471, EC 2.3.1.16). Catalysed by acetyl-CoA acyltransferase: KQR59_07510.

This pathway is Steroid degradation - Francisella salimarina.
KEGG pathway fsr00984
Class: Metabolism > Xenobiotics biodegradation and metabolism
